A KEGG organism pathway
Organism: Halarcobacter anaerophilus (Prokaryotes > Bacteria > Campylobacterota > Halarcobacter)
The steps and any description are KEGG's general ones. This genome's genes are matched to them by orthology.

## Reactions
- Methylphosphonate => alpha-D-Ribose 1-methylphosphonate 5-triphosphate. ATP + Methylphosphonate <=> alpha-D-Ribose 1-methylphosphonate 5-triphosphate + Adenine (R10185, EC 2.7.8.37). Catalysed by alpha-D-ribose 1-methylphosphonate 5-triphosphate synthase subunit PhnL: phnL (AANAER_1412); alpha-D-ribose 1-methylphosphonate 5-triphosphate synthase subunit PhnI: phnI (AANAER_1409); alpha-D-ribose 1-methylphosphonate 5-triphosphate synthase subunit PhnH: phnH (AANAER_1408); alpha-D-ribose 1-methylphosphonate 5-triphosphate synthase subunit PhnG: phnG (AANAER_1407).
- alpha-D-Ribose 1-methylphosphonate 5-triphosphate => alpha-D-Ribose 1-methylphosphonate 5-phosphate. alpha-D-Ribose 1-methylphosphonate 5-triphosphate + H2O <=> alpha-D-Ribose 1-methylphosphonate 5-phosphate + Diphosphate (R10186, EC 3.6.1.63). Catalysed by alpha-D-ribose 1-methylphosphonate 5-triphosphate diphosphatase: phnM (AANAER_1413).
- alpha-D-Ribose 1-methylphosphonate 5-phosphate => Methane + alpha-D-Ribose 1,2-cyclic phosphate 5-phosphate. alpha-D-Ribose 1-methylphosphonate 5-phosphate + S-Adenosyl-L-methionine + Reduced acceptor <=> alpha-D-Ribose 1,2-cyclic phosphate 5-phosphate + Methane + L-Methionine + 5'-Deoxyadenosine + Acceptor (R10204, EC 4.7.1.1). Catalysed by alpha-D-ribose 1-methylphosphonate 5-phosphate C-P lyase: phnJ (AANAER_1410).
- alpha-D-Ribose 1,2-cyclic phosphate 5-phosphate => D-Ribose 1,5-bisphosphate. alpha-D-Ribose 1,2-cyclic phosphate 5-phosphate + H2O <=> D-Ribose 1,5-bisphosphate (R10205, EC 3.1.4.55). Catalysed by phosphoribosyl 1,2-cyclic phosphate phosphodiesterase: phnP (AANAER_1416).

This pathway is Phosphonate and phosphinate metabolism - Halarcobacter anaerophilus.
KEGG pathway aana00440
Class: Metabolism > Metabolism of other amino acids

Natural products containing carbon-phosphorous bonds, so-called C-P compounds, are derivatives of phosphonate and phosphinate with substitution of alkyl group for hydrogen of phosphorus-hydrogen bonds. C-P compounds have been found in many organisms, but only protists and bacteria, mostly Actinobacteria, have biosynthetic capacity. A common reaction in the biosynthetic pathway is C-P bond forming reaction from phosphoenolpyruvate (PEP) to phosphonopyruvate (PnPy) catalyzed by PEP phosphomutase. 2-Aminoethylphosphonate (AEP) is the most abundant C-P compound in the natural world. AEP derivatives include phosphonoprotein, phosphonoglycan, and phosphonolipid. Other known C-P compounds are bioactive substances used in medicine (antibiotics) and agriculture (herbicide) such as fosfomycin, FR-33289, rhizocticin, and bialaphos.
